# RNA processing > pre-RNA splicing > U2-type-intron-specific major spliceosome > U6-associated LSm accessory ribonucleoprotein complex > component LSm1

Organism: Zea mays
Source: MapMan bin assignment (MapMan store resource 537)

Genes assigned to this bin (2):
- LOC100280518 (small nuclear ribonucleoprotein LSM1)
- LOC100280029 (uncharacterized LOC100280029)

Identifier: 16.1.1.7.1
Parent bin: RNA processing > pre-RNA splicing > U2-type-intron-specific major spliceosome > U6-associated LSm accessory ribonucleoprotein complex
